Fatty acid elongation in Kosakonia radicincitans
Subsystem of 283686.18 (emmamglass/ProbioticsAndWomensHealth), a genome-scale metabolic model of Kosakonia radicincitans. It holds 26 reactions and 11 genes.
The model file names no subsystems; reactions are grouped by the subsystem or pathway that their identifiers have in BiGG, VMH, KEGG or MetaCyc, so a group may be only a fragment of its pathway.
Gene identifiers with a prefix, such as krd:A3780_16165, appear to be sequence matches in KEGG and can belong to other species.

1. 3-ketoacyl-CoA thiolase, EC 2.3.1.16
   3-Oxododecanoyl-CoA + CoA <=> Decanoyl-CoA + Acetyl-CoA  (cytosol)
   Genes: krd:A3780_16165 or krd:A3780_25805

2. Acetyl-Coa C-Acyltransferase, Putative / 3-Ketoacyl-Coa Thiolase, Putative, EC 2.3.1.16, 2.3.1.9
   Butyryl-CoA + Acetyl-CoA <=> 3-Oxohexanoyl-CoA + CoA  (cytosol)
   Genes: krd:A3780_16165 or krd:A3780_19590 or krd:A3780_24490 or krd:A3780_25805

3. 3-Hydroxyacyl-Coa Dehydrogenase (C6:0), EC 1.1.1.211, 1.1.1.35
   NADH + H+ + 3-Oxohexanoyl-CoA <=> NAD + (S)-Hydroxyhexanoyl-CoA  (cytosol)
   Genes: krd:A3780_25810 or krd:A3780_16160

4. Enoyl-Coa Hydratase (C6:0), EC 4.2.1.-, 4.2.1.17, 4.2.1.74
   (S)-Hydroxyhexanoyl-CoA <=> H2O + (2E)-Hexenoyl-CoA  (cytosol)
   Genes: krd:A3780_25810 or krd:A3780_21190 or krd:A3780_16160 or dex:HWD60_13890

5. Trans-Hex-2-Enoyl-Coa Reductase, EC 1.3.1.38, 1.3.1.8
   NADPH + H+ + (2E)-Hexenoyl-CoA <=> NADP + Hexanoyl-CoA  (cytosol)
   Genes: lyj:FKV23_05225

6. Acetyl-Coa C-Acyltransferase, Putative / 3-Ketoacyl-Coa Thiolase, Putative, EC 2.3.1.16
   Hexanoyl-CoA + Acetyl-CoA <=> 3-Oxooctanoyl-CoA + CoA  (cytosol)
   Genes: krd:A3780_16165 or krd:A3780_25805

7. 3-Hydroxyacyl-Coa Dehydrogenase (C8:0), EC 1.1.1.211, 1.1.1.35
   NADH + H+ + 3-Oxooctanoyl-CoA <=> (S)-Hydroxyoctanoyl-CoA + NAD  (cytosol)
   Genes: krd:A3780_25810 or krd:A3780_16160

8. Enoyl-Coa Hydratase (C8:0), EC 4.2.1.17, 4.2.1.74
   (S)-Hydroxyoctanoyl-CoA <=> H2O + (2E)-Octenoyl-CoA  (cytosol)
   Genes: krd:A3780_25810 or krd:A3780_21190 or krd:A3780_16160 or dex:HWD60_13890 or pset:THL1_3536

9. Trans-Oct-2-Enoyl-Coa Reductase, EC 1.3.1.38, 1.3.1.8
   NADPH + H+ + (2E)-Octenoyl-CoA <=> NADP + Octanoyl-CoA  (cytosol)
   Genes: lyj:FKV23_05225

10. 3-ketoacyl-CoA thiolase, EC 2.3.1.16
   3-Oxodecanoyl-CoA + CoA <=> Octanoyl-CoA + Acetyl-CoA  (cytosol)
   Genes: krd:A3780_16165 or krd:A3780_25805

11. 3-ketoacyl-CoA thiolase, EC 2.3.1.155, 2.3.1.16
   3-Oxopalmitoyl-CoA + CoA <=> Myristoyl-CoA + Acetyl-CoA  (cytosol)
   Genes: krd:A3780_16165 or krd:A3780_25805

12. 3-ketoacyl-CoA thiolase, EC 2.3.1.16
   3-Oxotetradecanoyl-CoA + CoA <=> Lauroyl-CoA + Acetyl-CoA  (cytosol)
   Genes: krd:A3780_16165 or krd:A3780_25805

13. NADPH-dependent trans-2-enoyl-CoA reductase, EC 1.3.1.38, 1.3.1.8
   NADP + Lauroyl-CoA <=> NADPH + H+ + (2E)-Dodecenoyl-CoA  (cytosol)
   Genes: lyj:FKV23_05225

14. Enoyl-Coa Hydratase (C12:0), EC 4.2.1.17, 4.2.1.74
   (S)-3-Hydroxydodecanoyl-CoA <=> H2O + (2E)-Dodecenoyl-CoA  (cytosol)
   Genes: krd:A3780_25810 or krd:A3780_21190 or krd:A3780_16160 or dex:HWD60_13890 or pset:THL1_3536

15. Trans-Tetradec-2-Enoyl-Coa Reductase, EC 1.3.1.38, 1.3.1.8
   NADPH + H+ + (2E)-Tetradecenoyl-CoA <=> NADP + Myristoyl-CoA  (cytosol)
   Genes: lyj:FKV23_05225

16. Trans-Dec-2-Enoyl-Coa Reductase, EC 1.3.1.38, 1.3.1.8
   NADPH + H+ + (2E)-Decenoyl-CoA <=> NADP + Decanoyl-CoA  (cytosol)
   Genes: lyj:FKV23_05225

17. 3-Hydroxyacyl-Coa Dehydrogenase (C12:0), EC 1.1.1.211, 1.1.1.35
   NADH + H+ + 3-Oxododecanoyl-CoA <=> (S)-3-Hydroxydodecanoyl-CoA + NAD  (cytosol)
   Genes: krd:A3780_25810 or krd:A3780_16160

18. 3-Hydroxyacyl-Coa Dehydrogenase (C14:0), EC 1.1.1.211, 1.1.1.35
   NADH + H+ + 3-Oxotetradecanoyl-CoA <=> (S)-3-Hydroxytetradecanoyl-CoA + NAD  (cytosol)
   Genes: krd:A3780_25810 or krd:A3780_16160

19. Enoyl-Coa Hydratase (C14:0), EC 4.2.1.17, 4.2.1.74
   (S)-3-Hydroxytetradecanoyl-CoA <=> H2O + (2E)-Tetradecenoyl-CoA  (cytosol)
   Genes: krd:A3780_25810 or krd:A3780_21190 or krd:A3780_16160 or dex:HWD60_13890 or pset:THL1_3536

20. 3-Hydroxyacyl-Coa Dehydrogenase (C16:0), EC 1.1.1.211, 1.1.1.35
   NADH + H+ + 3-Oxopalmitoyl-CoA <=> (S)-3-Hydroxyhexadecanoyl-CoA + NAD  (cytosol)
   Genes: krd:A3780_25810 or krd:A3780_16160

21. Enoyl-Coa Hydratase (C16:0), EC 4.2.1.17, 4.2.1.74
   (S)-3-Hydroxyhexadecanoyl-CoA <=> H2O + (2E)-Hexadecenoyl-CoA  (cytosol)
   Genes: krd:A3780_25810 or krd:A3780_21190 or krd:A3780_16160 or dex:HWD60_13890 or pset:THL1_3536

22. Hexadecanoyl-Coa:Nadp+ Trans-2-Oxidoreductase;, EC 1.3.1.38, 1.3.1.8
   NADPH + H+ + (2E)-Hexadecenoyl-CoA <=> NADP + Palmitoyl-CoA  (cytosol)
   Genes: lyj:FKV23_05225

23. (3S)-3-Hydroxyacyl-CoA hydro-lyase, EC 4.2.1.-, 4.2.1.134, 4.2.1.17
   (S)-3-Hydroxyacyl-CoA <=> trans-2-Enoyl-CoA + H2O  (cytosol)
   Genes: dex:HWD60_13890

24. (3R)-3-Hydroxyacyl-CoA:NADP+ oxidoreductase, EC 1.1.1.330, 1.1.1.36
   (R)-3-Hydroxyacyl-CoA + NADP <=> 3-Oxoacyl-CoA + NADPH + H+  (cytosol)
   Genes: krd:A3780_24485

25. 3-Hydroxyacyl-Coa Dehydrogenase (C10:0), EC 1.1.1.211, 1.1.1.35
   NADH + H+ + 3-Oxodecanoyl-CoA <=> NAD + (S)-Hydroxydecanoyl-CoA  (cytosol)

26. Enoyl-Coa Hydratase (C10:0), EC 4.2.1.17, 4.2.1.74
   (S)-Hydroxydecanoyl-CoA <=> H2O + (2E)-Decenoyl-CoA  (cytosol)
   Genes: krd:A3780_25810 or krd:A3780_21190 or krd:A3780_16160 or dex:HWD60_13890 or pset:THL1_3536

Genes: krd:A3780_16165, krd:A3780_25805, krd:A3780_19590, krd:A3780_24490, krd:A3780_25810, krd:A3780_16160, krd:A3780_21190, dex:HWD60_13890, pset:THL1_3536, lyj:FKV23_05225, krd:A3780_24485